# Vesicle trafficking > post-Golgi trafficking > vesicle tethering > HOPS/CORVET tethering complexes > HOPS-specific component VPS39

Organism: Chenopodium quinoa
Source: MapMan bin assignment (PLAZA 5.0)

Genes assigned to this bin (2):
- LOC110685791 (vam6/Vps39-like protein)
- LOC110682484 (vam6/Vps39-like protein)

Identifier: 22.3.4.9.5
Parent bin: Vesicle trafficking > post-Golgi trafficking > vesicle tethering > HOPS/CORVET tethering complexes
